Cobalamine/B12 biosynthesis in Christensenella minuta DSM 22607

Genome GCF_003628755.1 (Clostridia); 4 of 24 orthologous groups present.

- BtuR, ATP:corrinoid adenosyltransferase (COG2109; EC 2.5.1.17): B1H56_RS04345 (WP_066518545.1, 172 aa)
- CobU, Adenosyl cobinamide kinase/adenosyl cobinamide phosphate guanylyltransferase (COG2087; EC 2.7.7.62;EC 2.7.1.156): B1H56_RS03285 (WP_066519052.1, 190 aa)
- CobS, Cobalamin synthase CobS (adenosylcobinamide-GDP ribazoletransferase) (COG0368; EC 2.7.8.26): B1H56_RS10730 (WP_066519577.1, 253 aa)
- CobT, NaMN:DMB phosphoribosyltransferase (COG2038; EC 2.4.2.21): B1H56_RS07810 (WP_066521826.1, 349 aa)
Not found in this genome: CysG (COG0007), CobF (COG2243), CobJ (COG1010), CobM (COG2875), CobK (COG2099), CobL (COG2241), CobL (COG2242), CobH (COG2082), CobB (COG1797), CobN (COG1429), CobT2 (COG4547), PduO (COG2096), CobQ (COG1492), CbiB (COG1270), CobY (COG2266), CbiK (COG4822), SirB (COG2138), CbiG (COG2073), CbiD (COG1903), CbiZ (COG1865)
